Organism: Nonomuraea aridisoli. Proteins placed by automatic annotation (unreviewed entries).

Member: coproporphyrinogen III oxidase (coproporphyrin-forming) (EC 1.3.3.15). Genes: hemG (C1J01_03735, A0A2W2EIP8)
  coproporphyrinogen III + 3 O2 = coproporphyrin III + 3 H2O2 [RHEA:43436]
Member: coproporphyrin ferrochelatase (EC 4.99.1.9). Genes: cpfC (C1J01_31250, A0A2W2DQQ2)
  Fe-coproporphyrin III + 2 H(+) = coproporphyrin III + Fe(2+) [RHEA:49572]

Pathway: protoheme biosynthesis (porphyrin-containing compound metabolism) in Nonomuraea aridisoli.
